Protein ubiquitination in Pleomassaria siparia CBS 279.74

Class: Protein modification. Proteins placed by automatic annotation (unreviewed entries).

Member: small monomeric GTPase (EC 3.6.5.2). Genes: K504DRAFT_377191 (A0A6G1KBL7)
  GTP + H2O = GDP + phosphate + H(+) [RHEA:19669]
Other members. Genes: K504DRAFT_393913 (A0A6G1JR77), K504DRAFT_495914 (A0A6G1JRX6), K504DRAFT_495639 (A0A6G1JT97), K504DRAFT_112640 (A0A6G1JX68), K504DRAFT_431483 (A0A6G1K8H1), K504DRAFT_379950 (A0A6G1K9I0), K504DRAFT_482113 (A0A6G1KAG7), K504DRAFT_476207 (A0A6G1KB83), K504DRAFT_480372 (A0A6G1KF78), K504DRAFT_428429 (A0A6G1KHA1), K504DRAFT_532445 (A0A6G1KHB0), K504DRAFT_499061 (A0A6G1KHC0), K504DRAFT_462199 (A0A6G1KMC0), K504DRAFT_457257 (A0A6G1KQB1), K504DRAFT_478357 (A0A6G1KQE9), K504DRAFT_510370 (A0A6G1KS16)
